EMBL GEMs Campylobacter hepaticus HV10: Folate Metabolism
Organism: Campylobacter hepaticus HV10
12 reactions and 5 genes.
The model file names no subsystems; reactions are grouped by the subsystem or pathway that their identifiers have in BiGG, VMH, KEGG or MetaCyc, so a group may be only a fragment of its pathway.

1. Glycolaldehyde dehydrogenase (GCALDD), EC 1.2.1.21
   Glycolaldehyde + H2O + NAD+ => Glycolate + 2 H+ + NADH  (cytosol)

2. 2-amino-4-hydroxy-6-hydroxymethyldihydropteridine diphosphokinase (HPPK)
   ATP + 2 Amino 4 hydroxy 6 hydroxymethyl 7 8 dihydropteridine => AMP + H+ + 2 Amino 4 hydroxy 6 hydroxymethyl 7 8 dihydropteridine diphosphate  (cytosol)
   Genes: folK [WP_066778426_1]

3. Dihydropteroate synthase (FOLD3), EC 2.5.1.15
   4-Aminobenzoate + 2 Amino 4 hydroxy 6 hydroxymethyl 7 8 dihydropteridine diphosphate => Dihydropteroate + Diphosphate  (cytosol)
   Genes: folP [WP_066776511_1]

4. Methylenetetrahydrofolate dehydrogenase (NADP) (MTHFD), EC 1.5.1.5
   5,10-Methylenetetrahydrofolate + NADP+ <=> 5,10-Methenyltetrahydrofolate + NADPH  (cytosol)
   Genes: folD [WP_066778307_1]

5. Methenyltetrahydrofolate cyclohydrolase (MTHFC), EC 3.5.4.9
   H2O + 5,10-Methenyltetrahydrofolate <=> 10-Formyltetrahydrofolate + H+  (cytosol)
   Genes: folD [WP_066778307_1]

6. Formyltetrahydrofolate deformylase (FTHFD), EC 3.5.1.10
   10-Formyltetrahydrofolate + H2O => Formate + H+ + 5,6,7,8-Tetrahydrofolate  (cytosol)
   Genes: purU [WP_066778192_1]

7. Formate-tetrahydrofolate ligase (FTHFLi), EC 6.3.4.3
   ATP + Formate + 5,6,7,8-Tetrahydrofolate => 10-Formyltetrahydrofolate + ADP + Phosphate  (cytosol)
   Genes: folD [WP_066778307_1]

8. Tetrahydrofolate aminomethyltransferase (THFAT), EC 2.1.2.10
   H2O + 5,10-Methenyltetrahydrofolate => 5-Formyltetrahydrofolate + H+  (cytosol)

9. 5-Formyltetrahydrofolate (GLUFT), EC 2.1.2.5
   5-Formyltetrahydrofolate + L-Glutamate + H+ => 5,6,7,8-Tetrahydrofolate + N-Formyl-L-glutamate  (cytosol)

10. Methylenetetrahydrofolate dehydrogenase  NAD (MTHFD2i), EC 1.5.1.15
   5,10-Methylenetetrahydrofolate + NAD+ => 5,10-Methenyltetrahydrofolate + NADH  (cytosol)
   Genes: folD [WP_066778307_1]

11. 5,10-methylenetetrahydrofolate reductase (NADH) (MTHFR2), EC 1.5.1.20
   2 H+ + 5,10-Methylenetetrahydrofolate + NADH => 5-Methyltetrahydrofolate + NAD+  (cytosol)
   Genes: metF [WP_066776298_1]

12. 5 10 methylenetetrahydrofolatereductase  NADPH (MTHFR3), EC 1.5.1.20
   2 H+ + 5,10-Methylenetetrahydrofolate + NADPH => 5-Methyltetrahydrofolate + NADP+  (cytosol)
   Genes: metF [WP_066776298_1]

Genes: folP, purU, folD, folK, metF